Purine salvage in Buchnera aphidicola APS Acyrthosiphon pisum

Genome GCF_000009605.1 (Gammaproteobacteria); 3 of 5 orthologous groups present.

- DeoD, Purine-nucleoside phosphorylase (COG0813; EC 2.4.2.1): BU_RS02815 (WP_010896154.1, 234 aa)
  (1) a purine D-ribonucleoside + phosphate = a purine nucleobase + alpha-D-ribose 1-phosphate. (2) a purine 2'-deoxy-D-ribonucleoside + phosphate = a purine nucleobase + 2-deoxy-alpha-D-ribose 1-phosphate
- Apt, Adenine/guanine phosphoribosyltransferases (COG0503; EC 2.4.2.7): BU_RS01345 (WP_009874205.1, 158 aa)
  AMP + diphosphate = 5-phospho-alpha-D-ribose 1-diphosphate + adenine
- HptA, Hypoxanthine-guanine phosphoribosyltransferase (COG0634; EC 2.4.2.8): BU_RS01050 (WP_010895994.1, 166 aa)
  IMP + diphosphate = hypoxanthine + 5-phospho-alpha-D-ribose 1-diphosphate
Not found in this genome: XapA (COG0005), Hpt1 (COG2236)
